Oxidoreductases: acting on the CH-NH group of donors (EC 1.5) in the metabolic network rhea_SCHMA of Schistosoma mansoni (Blood fluke)

- dihydrofolate reductase: (6S)-5,6,7,8-tetrahydrofolate + NADP(+) <=> NADPH + H(+) + 7,8-dihydrofolate [generic compartment 1]. Genes: Smp_175230. EC 1.5.1.3
